Organism: Solanum lycopersicum
Source: MapMan bin assignment (PLAZA 5.0)

Genes assigned to this bin (1):
- LOC101248886 (RNA-binding protein 8A-like)

MapMan bin: Protein biosynthesis > mRNA quality control > Exon Junction complex (EJC) > core components > component Y14
Identifier: 17.3.1.1.3
Parent bin: Protein biosynthesis > mRNA quality control > Exon Junction complex (EJC) > core components
